Organism: Arabidopsis thaliana
Source: MapMan bin assignment (PLAZA 5.0)

Regulatory protein (3):
AT5G25520 AT5G11430 AT2G25640

MapMan bin: RNA biosynthesis > RNA polymerase II-dependent transcription > upstream transcription pausing
Identifier: 15.3.7
Parent bin: RNA biosynthesis > RNA polymerase II-dependent transcription
Child terms with annotated genes: RNA biosynthesis > RNA polymerase II-dependent transcription > upstream transcription pausing > regulatory protein (BDR) (3)
